Isopentenyl diphosphate biosynthesis via DXP pathway in Butyricimonas faecihominis

Class: Isoprenoid biosynthesis. Proteins placed by automatic annotation (unreviewed entries).

Sub-pathway: isopentenyl diphosphate from 1-deoxy-D-xylulose 5-phosphate
Step 1 of 6: 1-deoxy-D-xylulose-5-phosphate reductoisomerase (EC 1.1.1.267). Genes: dxr (GGR14_003380, A0A7W6HYZ8)
  2-C-methyl-D-erythritol 4-phosphate + NADP(+) = 1-deoxy-D-xylulose 5-phosphate + NADPH + H(+) [RHEA:13717]
Step 2 of 6: 2-C-methyl-D-erythritol 4-phosphate cytidylyltransferase (EC 2.7.7.60). Genes: ispD (GGR14_000913, A0A7W6HUC1)
  2-C-methyl-D-erythritol 4-phosphate + CTP + H(+) = 4-CDP-2-C-methyl-D-erythritol + diphosphate [RHEA:13429]
Step 3 of 6: 4-(cytidine 5'-diphospho)-2-C-methyl-D-erythritol kinase (EC 2.7.1.148). Genes: ispE (GGR14_001550, A0A7W6HVK3)
  4-CDP-2-C-methyl-D-erythritol + ATP = 4-CDP-2-C-methyl-D-erythritol 2-phosphate + ADP + H(+) [RHEA:18437]
Step 4 of 6: 2-C-methyl-D-erythritol 2,4-cyclodiphosphate synthase (EC 4.6.1.12). Genes: ispF (GGR14_001064, A0A7W6MXR7)
  4-CDP-2-C-methyl-D-erythritol 2-phosphate = 2-C-methyl-D-erythritol 2,4-cyclic diphosphate + CMP [RHEA:23864]
Step 5 of 6: (E)-4-hydroxy-3-methylbut-2-enyl-diphosphate synthase (flavodoxin) (EC 1.17.7.3). Genes: ispG (GGR14_003978, A0A7W6I034)
  (2E)-4-hydroxy-3-methylbut-2-enyl diphosphate + oxidized [flavodoxin] + H2O + 2 H(+) = 2-C-methyl-D-erythritol 2,4-cyclic diphosphate + reduced [flavodoxin] [RHEA:43604]
Step 6 of 6: 4-hydroxy-3-methylbut-2-enyl diphosphate reductase (EC 1.17.7.4). Genes: ispH (GGR14_003413, A0A7W6I059)
  dimethylallyl diphosphate + 2 oxidized [2Fe-2S]-[ferredoxin] + H2O = (2E)-4-hydroxy-3-methylbut-2-enyl diphosphate + 2 reduced [2Fe-2S]-[ferredoxin] + 2 H(+) [RHEA:24825]
  isopentenyl diphosphate + 2 oxidized [2Fe-2S]-[ferredoxin] + H2O = (2E)-4-hydroxy-3-methylbut-2-enyl diphosphate + 2 reduced [2Fe-2S]-[ferredoxin] + 2 H(+) [RHEA:24488]
